Organism: Saimiri boliviensis boliviensis. Proteins placed by automatic annotation (unreviewed entries).

Member: aldose 1-epimerase (EC 5.1.3.3). Genes: ENSSBOG00000032941.1 (A0A2K6UNS1)
  alpha-D-glucose = beta-D-glucose [RHEA:10264]
  alpha-D-galactose = beta-D-galactose [RHEA:28675]
Member: UDP-glucose--hexose-1-phosphate uridylyltransferase (EC 2.7.7.12). Genes: ENSSBOG00000034144.1 (A0A2K6UVU1)
  alpha-D-galactose 1-phosphate + UDP-alpha-D-glucose = alpha-D-glucose 1-phosphate + UDP-alpha-D-galactose [RHEA:13989]
Member: UDP-glucose 4-epimerase (EC 5.1.3.2); UDP-N-acetylglucosamine 4-epimerase (EC 5.1.3.7). Genes: ENSSBOG00000014768.1 (A0A2K6S6C8)
  UDP-alpha-D-glucose = UDP-alpha-D-galactose [RHEA:22168]
  UDP-N-acetyl-alpha-D-glucosamine = UDP-N-acetyl-alpha-D-galactosamine [RHEA:20517]
Member: aldose 1-epimerase (EC 5.1.3.3). Genes: ENSSBOG00000032941.1 (A0A2K6UNT8)
  alpha-D-galactose = beta-D-galactose [RHEA:28675]

Pathway: galactose metabolism (carbohydrate metabolism) in Saimiri boliviensis boliviensis.
